Thiamine diphosphate biosynthesis in Heterodermia speciosa

Class: Cofactor biosynthesis. Proteins placed by automatic annotation (unreviewed entries).

Sub-pathway: thiamine phosphate from 4-amino-2-methyl-5-diphosphomethylpyrimidine and 4-methyl-5-(2-phosphoethyl)-thiazole
Step 1 of 1: thiamine phosphate synthase (EC 2.5.1.3); hydroxyethylthiazole kinase (EC 2.7.1.50). Genes: HETSPECPRED_007607 (A0A8H3FSK3)
  2-[(2R,5Z)-2-carboxy-4-methylthiazol-5(2H)-ylidene]ethyl phosphate + 4-amino-2-methyl-5-(diphosphooxymethyl)pyrimidine + 2 H(+) = thiamine phosphate + CO2 + diphosphate [RHEA:47844]
  2-(2-carboxy-4-methylthiazol-5-yl)ethyl phosphate + 4-amino-2-methyl-5-(diphosphooxymethyl)pyrimidine + 2 H(+) = thiamine phosphate + CO2 + diphosphate [RHEA:47848]
  4-methyl-5-(2-phosphooxyethyl)-thiazole + 4-amino-2-methyl-5-(diphosphooxymethyl)pyrimidine + H(+) = thiamine phosphate + diphosphate [RHEA:22328]
  5-(2-hydroxyethyl)-4-methylthiazole + ATP = 4-methyl-5-(2-phosphooxyethyl)-thiazole + ADP + H(+) [RHEA:24212]

Not placed at a step:
Other members. Genes: HETSPECPRED_000497 (A0A8H3IXT1)
